Organism: Dichanthelium oligosanthes
Source: PlantRegMap
Method: promoter motif matches that lie in conserved elements or pass the FunTFBS conservation filter

Targets with a functional binding site (FunTFBS) (15):
Do024114.1, Do003764.1, Do028864.1, Do019093.1, Do027628.1, Do023423.1, Do006046.1, Do018994.1, Do006075.1, Do014773.1, Do010134.1, Do022264.1, Do028717.1, Do022641.1, Do013692.1

Targets with a motif in a conserved element (57):
Do001106.1, Do001315.1, Do001416.1, Do001569.1, Do002149.1, Do002196.1, Do002289.1, Do002776.1, Do004077.1, Do004310.1, Do004747.1, Do004869.1, Do005159.1, Do005707.1, Do005887.1, Do005953.1, Do006369.1, Do006874.1, Do006898.1, Do007579.1, Do008201.1, Do008397.1, Do008693.1, Do008807.1, Do009603.1,
Do010990.1, Do011253.1, Do011303.1, Do012125.1, Do012695.1, Do012826.1, Do013507.1, Do013885.1, Do014127.1, Do015750.1, Do016765.1, Do016934.1, Do017115.1, Do017261.1, Do017607.1, Do018229.1, Do018993.1, Do019069.1, Do019118.1, Do019161.1, Do019300.1, Do019684.1, Do020448.1, Do021074.1, Do022872.1,
Do023166.1, Do024579.1, Do026751.1, Do026961.1, Do027216.1, Do027300.1, Do027907.1

Regulon: Do005497.1 targets
